# Riboflavin metabolism - Coprobacter fastidiosus
KEGG pathway cfas00740
Organism: Coprobacter fastidiosus (Prokaryotes > Bacteria > Bacteroidota > Coprobacter)
Projected from a reference pathway through KEGG orthologs, so not all of it need apply to this organism.
Class: Metabolism > Metabolism of cofactors and vitamins

## Riboflavin biosynthesis, plants and bacteria, GTP => riboflavin/FMN/FAD (module M00125, partly present)
(1) GTP => 2,5-Diamino-6-(5-phospho-D-ribosylamino)pyrimidin-4(3H)-one. GTP + 4 H2O <=> Formate + 2,5-Diamino-6-(5-phospho-D-ribosylamino)pyrimidin-4(3H)-one + 2 Orthophosphate (R00425, EC 3.5.4.25). Catalysed by 3,4-dihydroxy 2-butanone 4-phosphate synthase / GTP cyclohydrolase II: Cfast33896_22600.
(2) 2,5-Diamino-6-(5-phospho-D-ribosylamino)pyrimidin-4(3H)-one => 5-Amino-6-(5'-phosphoribosylamino)uracil. 2,5-Diamino-6-(5-phospho-D-ribosylamino)pyrimidin-4(3H)-one + H2O <=> 5-Amino-6-(5'-phosphoribosylamino)uracil + Ammonia (R03459, EC 3.5.4.26). Catalysed by diaminohydroxyphosphoribosylaminopyrimidine deaminase / 5-amino-6-(5-phosphoribosylamino)uracil reductase: ribD (Cfast33896_15270).
(3) 5-Amino-6-(5'-phosphoribosylamino)uracil => 5-Amino-6-(5'-phospho-D-ribitylamino)uracil. 5-Amino-6-(5'-phospho-D-ribitylamino)uracil + NADP+ <=> 5-Amino-6-(5'-phosphoribosylamino)uracil + NADPH + H+ (R03458, EC 1.1.1.193). Catalysed by diaminohydroxyphosphoribosylaminopyrimidine deaminase / 5-amino-6-(5-phosphoribosylamino)uracil reductase: ribD.
(4) 5-Amino-6-(5'-phospho-D-ribitylamino)uracil => 5-Amino-6-(1-D-ribitylamino)uracil. Reaction R07280. No gene is listed for this step.
(5) New starting compound: D-Ribulose 5-phosphate => L-3,4-Dihydroxybutan-2-one 4-phosphate. D-Ribulose 5-phosphate <=> L-3,4-Dihydroxybutan-2-one 4-phosphate + Formate (R07281, EC 4.1.99.12). Catalysed by 3,4-dihydroxy 2-butanone 4-phosphate synthase / GTP cyclohydrolase II: Cfast33896_22600.
(6) 5-Amino-6-(1-D-ribitylamino)uracil + L-3,4-Dihydroxybutan-2-one 4-phosphate => 6,7-Dimethyl-8-(D-ribityl)lumazine. 5-Amino-6-(1-D-ribitylamino)uracil + L-3,4-Dihydroxybutan-2-one 4-phosphate <=> 6,7-Dimethyl-8-(D-ribityl)lumazine + 2 H2O + Orthophosphate (R04457, EC 2.5.1.78). Catalysed by 6,7-dimethyl-8-ribityllumazine synthase: ribH (Cfast33896_15630).
(7) 6,7-Dimethyl-8-(D-ribityl)lumazine => Riboflavin. 2 6,7-Dimethyl-8-(D-ribityl)lumazine <=> Riboflavin + 5-Amino-6-(1-D-ribitylamino)uracil (R00066, EC 2.5.1.9). Catalysed by riboflavin synthase: Cfast33896_24800.
(8) Riboflavin => FMN. ATP + Riboflavin <=> ADP + FMN (R00549, EC 2.7.1.26). Catalysed by riboflavin kinase / FMN adenylyltransferase: Cfast33896_16030.
(9) FMN => FAD. ATP + FMN <=> Diphosphate + FAD (R00161, EC 2.7.7.2). Catalysed by riboflavin kinase / FMN adenylyltransferase: Cfast33896_16030.

## Further reactions
FMN => Reduced FMN. Reduced FMN + NAD+ <=> FMN + NADH + H+ (R05705, EC 1.5.1.39). Catalysed by FMN reductase [NAD(P)H]: nfsA (Cfast33896_26020).
FMN => Reduced FMN. Reduced FMN + NADP+ <=> FMN + NADPH + H+ (R05706, EC 1.5.1.39). Catalysed by FMN reductase [NAD(P)H]: nfsA.
Dimethylallyl diphosphate => Dimethylallyl phosphate. Dimethylallyl diphosphate + H2O <=> Dimethylallyl phosphate + Orthophosphate (R12896, EC 3.6.1.-). Catalysed by ADP-ribose diphosphatase: Cfast33896_16430.
